Protein lipoylation via exogenous pathway in Aaosphaeria arxii CBS 175.79

Class: Protein modification. Proteins placed by automatic annotation (unreviewed entries).

Other members. Genes: BU24DRAFT_421085 (A0A6A5XYN1)
